AGORA2 Staphylococcus cohnii hu 01: Cholesterol metabolism
Organism: Staphylococcus cohnii hu 01
4 reactions and 4 genes.

1. Dimethylallyltranstransferase, EC 2.5.1.1
   Dimethylallyl diphosphate + Isopentenyl diphosphate → Geranyl diphosphate + Diphosphate  (cytosol)
   Genes: unknown genes and g.213837.CDS.3916

2. Geranyltranstransferase, EC 2.5.1.10
   Geranyl diphosphate + Isopentenyl diphosphate → Farnesyl diphosphate + Diphosphate  (cytosol)
   Genes: (g.213837.CDS.3916 and unknown genes or g.213837.CDS.3916

3. Farnesyltranstransferase, EC 2.5.1.29
   Farnesyl diphosphate + Isopentenyl diphosphate → 2-trans,6-trans,10-trans-geranylgeranyl diphosphate(3-) + Diphosphate  (cytosol)
   Genes: g.213837.CDS.3969 or g.213837.CDS.3002

4. Farnesyltranstransferase (Trans, Trans, Cis-Geranylgeranyl Diphosphate-Generating), EC 2.5.1.-
   Farnesyl diphosphate + Isopentenyl diphosphate → Diphosphate + trans,trans,cis-Geranylgeranyl diphosphate  (cytosol)
   Genes: g.213837.CDS.4122

Genes: g.213837.CDS.3916, g.213837.CDS.3969, g.213837.CDS.3002, g.213837.CDS.4122